A KEGG organism pathway
Organism: Acinetobacter baumannii MDR-TJ (Prokaryotes > Bacteria > other Gammaproteobacteria > Acinetobacter)
Genes are placed on KEGG's reference pathway by orthology. The organism may not use every step.

## Reactions
UDP-glucose <=> UDP-glucuronate. UDP-glucose + H2O + 2 NAD+ <=> UDP-glucuronate + 2 NADH + 2 H+ (R00286, EC 1.1.1.22). Catalysed by UDPglucose 6-dehydrogenase: ABTJ_03746.
D-Glucose 1-phosphate => UDP-glucose. UTP + D-Glucose 1-phosphate <=> Diphosphate + UDP-glucose (R00289, EC 2.7.7.9). Catalysed by UTP--glucose-1-phosphate uridylyltransferase: ABTJ_03747.
D-Xylonate <=> 2-Dehydro-3-deoxy-D-xylonate. D-Xylonate <=> 2-Dehydro-3-deoxy-D-xylonate + H2O (R02429, EC 4.2.1.82). Catalysed by xylonate dehydratase: ABTJ_01820.
2,5-Dioxopentanoate => 2-Oxoglutarate. 2,5-Dioxopentanoate + NADP+ + H2O <=> 2-Oxoglutarate + NADPH + H+ (R00264, EC 1.2.1.26). Catalysed by 2,5-dioxopentanoate dehydrogenase: ABTJ_01759, ABTJ_01819, ABTJ_02375.
D-Ribulose 5-phosphate <=> D-Xylulose 5-phosphate (R01529, EC 5.1.3.1). Catalysed by ribulose-phosphate 3-epimerase: ABTJ_03128, ABTJ_03698.
D-Ribulose 1-phosphate <=> Glycerone phosphate + Glycolaldehyde (R12696, EC 4.1.2.17). Catalysed by L-fuculose-phosphate aldolase: ABTJ_03600.

This pathway is Pentose and glucuronate interconversions - Acinetobacter baumannii MDR-TJ.
KEGG pathway abr00040
Class: Metabolism > Carbohydrate metabolism
